DTTP biosynthesis in Leuconostoc carnosum JB16

Class: Pyrimidine metabolism. Proteins placed by automatic annotation (unreviewed entries).

Member: thymidylate synthase (EC 2.1.1.45). Genes: thyA (C270_02025, K0D943)
  dUMP + (6R)-5,10-methylene-5,6,7,8-tetrahydrofolate = 7,8-dihydrofolate + dTMP [RHEA:12104]
